A KEGG organism pathway
Organism: Vibrio cyclitrophicus (Prokaryotes > Bacteria > other Gammaproteobacteria > Vibrio)
Derived from the reference map by orthology, which does not show that the pathway is active here.

Reaction sequence 1
1) UDP-N-acetyl-alpha-D-glucosamine => UDP-3-O-(3-hydroxytetradecanoyl)-N-acetylglucosamine. (3R)-3-Hydroxytetradecanoyl-[acyl-carrier protein] + UDP-N-acetyl-alpha-D-glucosamine <=> Acyl-carrier protein + UDP-3-O-(3-hydroxytetradecanoyl)-N-acetylglucosamine (R04567, EC 2.3.1.129). Catalysed by UDP-N-acetylglucosamine acyltransferase: lpxA (FAZ90_03890).
2) UDP-3-O-(3-hydroxytetradecanoyl)-N-acetylglucosamine => UDP-3-O-(3-hydroxytetradecanoyl)-D-glucosamine. UDP-3-O-(3-hydroxytetradecanoyl)-N-acetylglucosamine + H2O <=> UDP-3-O-(3-hydroxytetradecanoyl)-D-glucosamine + Acetate (R04587, EC 3.5.1.108). Catalysed by UDP-3-O-[3-hydroxymyristoyl] N-acetylglucosamine deacetylase: lpxC (FAZ90_12635).
3) UDP-3-O-(3-hydroxytetradecanoyl)-D-glucosamine => UDP-2,3-bis(3-hydroxytetradecanoyl)glucosamine. UDP-3-O-(3-hydroxytetradecanoyl)-D-glucosamine + (3R)-3-Hydroxytetradecanoyl-[acyl-carrier protein] <=> UDP-2,3-bis(3-hydroxytetradecanoyl)glucosamine + Acyl-carrier protein (R04550, EC 2.3.1.191). Catalysed by UDP-3-O-[3-hydroxymyristoyl] glucosamine N-acyltransferase: lpxD (FAZ90_03880).
4) UDP-2,3-bis(3-hydroxytetradecanoyl)glucosamine => Lipid X. UDP-2,3-bis(3-hydroxytetradecanoyl)glucosamine + H2O <=> UMP + Lipid X (R04549, EC 3.6.1.54). Catalysed by UDP-2,3-diacylglucosamine hydrolase: lpxH (FAZ90_09615).
5) UDP-2,3-bis(3-hydroxytetradecanoyl)glucosamine + Lipid X => Lipid A disaccharide. UDP-2,3-bis(3-hydroxytetradecanoyl)glucosamine + Lipid X <=> UDP + Lipid A disaccharide (R04606, EC 2.4.1.182). Catalysed by lipid-A-disaccharide synthase: FAZ90_03895.
6) Lipid A disaccharide => 2,3,2'3'-Tetrakis(3-hydroxytetradecanoyl)-D-glucosaminyl-1,6-beta-D-glucosamine 1,4'-bisphosphate. ATP + Lipid A disaccharide <=> ADP + 2,3,2'3'-Tetrakis(3-hydroxytetradecanoyl)-D-glucosaminyl-1,6-beta-D-glucosamine 1,4'-bisphosphate (R04657, EC 2.7.1.130). Catalysed by tetraacyldisaccharide 4'-kinase: lpxK (FAZ90_09835).
7) 2,3,2'3'-Tetrakis(3-hydroxytetradecanoyl)-D-glucosaminyl-1,6-beta-D-glucosamine 1,4'-bisphosphate => 3-Deoxy-D-manno-octulosonyl-lipid IV(A). 2,3,2'3'-Tetrakis(3-hydroxytetradecanoyl)-D-glucosaminyl-1,6-beta-D-glucosamine 1,4'-bisphosphate + CMP-3-deoxy-D-manno-octulosonate <=> 3-Deoxy-D-manno-octulosonyl-lipid IV(A) + CMP (R04658, EC 2.4.99.12). Catalysed by 3-deoxy-D-manno-octulosonic-acid transferase: FAZ90_14275.
8) 3-Deoxy-D-manno-octulosonyl-lipid IV(A) => KDO2-lipid IVA. 3-Deoxy-D-manno-octulosonyl-lipid IV(A) + CMP-3-deoxy-D-manno-octulosonate <=> KDO2-lipid IVA + CMP (R05074, EC 2.4.99.13). Catalysed by 3-deoxy-D-manno-octulosonic-acid transferase: FAZ90_14275.
9) KDO2-lipid IVA => Lauroyl-KDO2-lipid IV(A). Dodecanoyl-[acyl-carrier protein] + KDO2-lipid IVA <=> Lauroyl-KDO2-lipid IV(A) + Acyl-carrier protein (R05146, EC 2.3.1.241). Catalysed by Kdo2-lipid IVA lauroyltransferase/acyltransferase: lpxL (FAZ90_14335).
10) Lauroyl-KDO2-lipid IV(A) => KDO2-lipid A. Tetradecanoyl-[acp] + Lauroyl-KDO2-lipid IV(A) <=> KDO2-lipid A + Acyl-carrier protein (R05075, EC 2.3.1.243). Catalysed by lauroyl-Kdo2-lipid IVA myristoyltransferase: msbB (FAZ90_14215).

Further reactions
1-Dephospho-KDO2-lipid A => 1-PEtN-KDO2-lipid A. Phosphatidylethanolamine + 1-Dephospho-KDO2-lipid A <=> Diacylglycerol + 1-PEtN-KDO2-lipid A (R12202, EC 2.7.8.43). Catalysed by lipid A ethanolaminephosphotransferase: FAZ90_18400.
4'-Dephosphorylated 1-PEtN-KDO-lipid A => H. pylori KDO-lipid A. 4'-Dephosphorylated 1-PEtN-KDO-lipid A + H2O <=> H. pylori KDO-lipid A + (R)-3-(Tetradecanoyloxy)hexadecanoic acid (R12204, EC 3.1.1.-). Catalysed by lipid A 3-O-deacylase: FAZ90_05270.
3-Deoxy-D-manno-octulosonyl-lipid IV(A) => 4-O-Phospho-alpha-Kdo-(2->6)-lipid IVA. 3-Deoxy-D-manno-octulosonyl-lipid IV(A) + ATP <=> 4-O-Phospho-alpha-Kdo-(2->6)-lipid IVA + ADP (R09767, EC 2.7.1.166). Catalysed by 3-deoxy-D-manno-octulosonic acid kinase: FAZ90_14280.
(9Z)-Hexadec-9-enoyl-KDO2-lipid IV(A) => Palmitoleoyl-myristoyl-KDO2-lipid A. Tetradecanoyl-[acp] + (9Z)-Hexadec-9-enoyl-KDO2-lipid IV(A) <=> Palmitoleoyl-myristoyl-KDO2-lipid A + Acyl-carrier protein (R12197, EC 2.3.1.243). Catalysed by lauroyl-Kdo2-lipid IVA myristoyltransferase: msbB.
KDO2-lipid A => KDO2-lipid A 1-(2-aminoethyl diphosphate). Phosphatidylethanolamine + KDO2-lipid A <=> Diacylglycerol + KDO2-lipid A 1-(2-aminoethyl diphosphate) (R11555, EC 2.7.8.43). Catalysed by lipid A ethanolaminephosphotransferase: FAZ90_18400.
KDO2-lipid A 1-(2-aminoethyl diphosphate) => KDO2-lipid A 1,4'-bis(2-aminoethyl diphosphate). Phosphatidylethanolamine + KDO2-lipid A 1-(2-aminoethyl diphosphate) <=> Diacylglycerol + KDO2-lipid A 1,4'-bis(2-aminoethyl diphosphate) (R11557, EC 2.7.8.43). Catalysed by lipid A ethanolaminephosphotransferase: FAZ90_18400.
KDO2-lipid A => 3'-O-Deacylated KDO2-lipid A. KDO2-lipid A + H2O <=> 3'-O-Deacylated KDO2-lipid A + (R)-3-(Tetradecanoyloxy)tetradecanoic acid (R12196, EC 3.1.1.-). Catalysed by lipid A 3-O-deacylase: FAZ90_05270.
D-Arabinose 5-phosphate => 3-Deoxy-D-manno-octulosonate 8-phosphate. 3-Deoxy-D-manno-octulosonate 8-phosphate + Orthophosphate <=> Phosphoenolpyruvate + D-Arabinose 5-phosphate + H2O (R03254, EC 2.5.1.55). Catalysed by 2-dehydro-3-deoxyphosphooctonate aldolase (KDO 8-P synthase): kdsA (FAZ90_11220).
3-Deoxy-D-manno-octulosonate 8-phosphate => 3-Deoxy-D-manno-octulosonate. 3-Deoxy-D-manno-octulosonate 8-phosphate + H2O <=> 3-Deoxy-D-manno-octulosonate + Orthophosphate (R03350, EC 3.1.3.45). Catalysed by 3-deoxy-D-manno-octulosonate 8-phosphate phosphatase (KDO 8-P phosphatase): kdsC (FAZ90_01830).
3-Deoxy-D-manno-octulosonate => CMP-3-deoxy-D-manno-octulosonate. CTP + 3-Deoxy-D-manno-octulosonate <=> Diphosphate + CMP-3-deoxy-D-manno-octulosonate (R03351, EC 2.7.7.38). Catalysed by 3-deoxy-manno-octulosonate cytidylyltransferase (CMP-KDO synthetase): kdsB (FAZ90_09825).
Sedoheptulose 7-phosphate <=> D-glycero-beta-D-manno-Heptose 7-phosphate (R05645, EC 5.3.1.28). Catalysed by D-sedoheptulose 7-phosphate isomerase: lpcA (FAZ90_03980).
D-glycero-beta-D-manno-Heptose 7-phosphate => D-glycero-beta-D-manno-Heptose 1,7-bisphosphate. ATP + D-glycero-beta-D-manno-Heptose 7-phosphate <=> ADP + D-glycero-beta-D-manno-Heptose 1,7-bisphosphate (R05646, EC 2.7.1.167). Catalysed by D-beta-D-heptose 7-phosphate kinase / D-beta-D-heptose 1-phosphate adenosyltransferase: hldE (FAZ90_12830).
D-glycero-beta-D-manno-Heptose 1,7-bisphosphate => D-glycero-beta-D-manno-Heptose 1-phosphate. D-glycero-beta-D-manno-Heptose 1,7-bisphosphate + H2O <=> D-glycero-beta-D-manno-Heptose 1-phosphate + Orthophosphate (R05647, EC 3.1.3.82). Catalysed by D-glycero-D-manno-heptose 1,7-bisphosphate phosphatase: gmhB (FAZ90_03695).
D-glycero-beta-D-manno-Heptose 1-phosphate => ADP-D-glycero-beta-D-manno-heptose. ATP + D-glycero-beta-D-manno-Heptose 1-phosphate <=> Diphosphate + ADP-D-glycero-beta-D-manno-heptose (R05644, EC 2.7.7.70). Catalysed by D-beta-D-heptose 7-phosphate kinase / D-beta-D-heptose 1-phosphate adenosyltransferase: hldE.
ADP-D-glycero-beta-D-manno-heptose <=> ADP-L-glycero-beta-D-manno-heptose (R05176, EC 5.1.3.20). Catalysed by ADP-L-glycero-D-manno-heptose 6-epimerase: rfaD (FAZ90_14210).
Sedoheptulose 7-phosphate <=> D-glycero-alpha-D-manno-Heptose 7-phosphate (R09769, EC 5.3.1.28). Catalysed by D-sedoheptulose 7-phosphate isomerase: lpcA.
D-glycero-alpha-D-manno-Heptose 1,7-bisphosphate => D-glycero-alpha-D-manno-Heptose 1-phosphate. D-glycero-alpha-D-manno-Heptose 1,7-bisphosphate + H2O <=> D-glycero-alpha-D-manno-Heptose 1-phosphate + Orthophosphate (R09771, EC 3.1.3.83). Catalysed by D-glycero-D-manno-heptose 1,7-bisphosphate phosphatase: gmhB.
Octadecanoyl-[acyl-carrier protein] + H. pylori KDO2-lipid IVA <=> Stearoyl-KDO2-lipid IVA + Acyl-carrier protein (R12193, EC 2.3.1.-). Catalysed by Kdo2-lipid IVA lauroyltransferase/acyltransferase: lpxL.
D-Arabinose 5-phosphate <=> D-Ribulose 5-phosphate (R01530, EC 5.3.1.13). Catalysed by arabinose-5-phosphate isomerase: kdsD (FAZ90_01835).
3-Deoxy-D-manno-octulosonyl-lipid IV(A) + CMP-3-deoxy-D-manno-octulosonate <=> Di[3-deoxy-D-manno-octulosonyl]-lipid IV(A) + CMP (R06285, EC 2.4.99.13). Catalysed by 3-deoxy-D-manno-octulosonic-acid transferase: FAZ90_14275.

Other genes on the map
FAZ90_14220: O-antigen ligase family protein [K02847; EC 2.4.99.26]

Name of this pathway: Lipopolysaccharide biosynthesis - Vibrio cyclitrophicus
KEGG pathway vcc00540
Class: Metabolism > Glycan biosynthesis and metabolism

Modules complete in this genome
KDO2-lipid A biosynthesis, Raetz pathway, LpxL-LpxM type (M00060)
